Ligand: IBSP
Organism: Sus scrofa
Protein name: Integrin-binding sialoprotein

Receptors in cell-cell communication lists:
- ITGAV: listed by ConnectomeDB2025; inferred from the human pair; PMID 9699501
- ITGB3: listed by ConnectomeDB2025; inferred from the human pair; PMID 9699501
- ITGB5: listed by ConnectomeDB2025; inferred from the human pair; PMID 9699501